Valine, leucine and isoleucine biosynthesis - Aquimarina muelleri
KEGG pathway amue00290
Organism: Aquimarina muelleri (Prokaryotes > Bacteria > Bacteroidota > Aquimarina)
Genes are placed on KEGG's reference pathway by orthology. The organism may not use every step.
Only part of this genome's gene assignments is listed here.
Class: Metabolism > Amino acid metabolism

Isoleucine biosynthesis, threonine => 2-oxobutanoate => isoleucine (module M00570, complete in this genome):
Step 1: L-Threonine => 2-Oxobutanoate. L-Threonine <=> 2-Oxobutanoate + Ammonia (R00996, EC 4.3.1.19). Catalysed by threonine dehydratase: ilvA (ACSTS3_03995).
Step 2: 2-Oxobutanoate => (S)-2-Aceto-2-hydroxybutanoate. Pyruvate + 2-Oxobutanoate <=> (S)-2-Aceto-2-hydroxybutanoate + CO2 (R08648, EC 2.2.1.6). Catalysed by acetolactate synthase I/II/III large subunit: ilvB (ACSTS3_03980); acetolactate synthase I/III small subunit: ilvN (ACSTS3_03985).
Step 3: (S)-2-Aceto-2-hydroxybutanoate <=> (R)-3-Hydroxy-3-methyl-2-oxopentanoate (R05069, EC 1.1.1.86). Catalysed by ketol-acid reductoisomerase: ilvC (ACSTS3_03990).
Step 4: (R)-3-Hydroxy-3-methyl-2-oxopentanoate <=> (R)-2,3-Dihydroxy-3-methylpentanoate. (R)-2,3-Dihydroxy-3-methylpentanoate + NADP+ <=> (R)-3-Hydroxy-3-methyl-2-oxopentanoate + NADPH + H+ (R05068, EC 1.1.1.86). Catalysed by ketol-acid reductoisomerase: ilvC.
Step 5: (R)-2,3-Dihydroxy-3-methylpentanoate => (S)-3-Methyl-2-oxopentanoic acid. Reaction R05070.
Step 6: (S)-3-Methyl-2-oxopentanoic acid => L-Isoleucine. Reaction R02199.

Leucine biosynthesis, 2-oxoisovalerate => 2-oxoisocaproate (module M00432, complete in this genome):
Step 1: 3-Methyl-2-oxobutanoic acid + Acetyl-CoA => alpha-Isopropylmalate. Reaction R01213.
Step 2: alpha-Isopropylmalate <=> (2R,3S)-3-Isopropylmalate. alpha-Isopropylmalate <=> 2-Isopropylmaleate + H2O (R03968, EC 4.2.1.33). Catalysed by 3-isopropylmalate/(R)-2-methylmalate dehydratase small subunit: leuD (ACSTS3_04160). Then: (2R,3S)-3-Isopropylmalate <=> 2-Isopropylmaleate + H2O (R04001, EC 4.2.1.33). Catalysed by 3-isopropylmalate/(R)-2-methylmalate dehydratase small subunit: leuD.
Step 3: (2R,3S)-3-Isopropylmalate => 4-Methyl-2-oxopentanoate. (2R,3S)-3-Isopropylmalate + NAD+ <=> (2S)-2-Isopropyl-3-oxosuccinate + NADH + H+ (R04426, EC 1.1.1.85). Catalysed by 3-isopropylmalate dehydrogenase: leuB (ACSTS3_04155). Then: 4-Methyl-2-oxopentanoate + CO2 <=> (2S)-2-Isopropyl-3-oxosuccinate (R01652). Non-enzymatic.

Valine/isoleucine biosynthesis, pyruvate => valine / 2-oxobutanoate => isoleucine (module M00019, partly present):
Step 1: Pyruvate => (S)-2-Acetolactate. (S)-2-Acetolactate + CO2 <=> 2 Pyruvate (R00226, EC 2.2.1.6). Catalysed by acetolactate synthase I/II/III large subunit: ilvB; acetolactate synthase I/III small subunit: ilvN.
Step 2: (S)-2-Acetolactate <=> 3-Hydroxy-3-methyl-2-oxobutanoic acid (R05071, EC 1.1.1.86). Catalysed by ketol-acid reductoisomerase: ilvC.
Step 3: 3-Hydroxy-3-methyl-2-oxobutanoic acid <=> (R)-2,3-Dihydroxy-3-methylbutanoate. (R)-2,3-Dihydroxy-3-methylbutanoate + NADP+ <=> 3-Hydroxy-3-methyl-2-oxobutanoic acid + NADPH + H+ (R04440, EC 1.1.1.86). Catalysed by ketol-acid reductoisomerase: ilvC.
* Alternative to steps 2-3: (S)-2-Acetolactate => (R)-2,3-Dihydroxy-3-methylbutanoate. (R)-2,3-Dihydroxy-3-methylbutanoate + NADP+ <=> (S)-2-Acetolactate + NADPH + H+ (R04439, EC 1.1.1.86). Catalysed by ketol-acid reductoisomerase: ilvC.
Step 4: (R)-2,3-Dihydroxy-3-methylbutanoate => 3-Methyl-2-oxobutanoic acid. Reaction R04441.
Step 5: 3-Methyl-2-oxobutanoic acid => L-Valine. Reaction R01214.
Step 6: New starting compound: 2-Oxobutanoate => (S)-2-Aceto-2-hydroxybutanoate. Reaction R08648 (ilvB, ilvN), as in step 2 of module M00570.
Step 7: (S)-2-Aceto-2-hydroxybutanoate <=> (R)-3-Hydroxy-3-methyl-2-oxopentanoate. Reaction R05069 (ilvC), as in step 3 of module M00570.
Step 8: (R)-3-Hydroxy-3-methyl-2-oxopentanoate <=> (R)-2,3-Dihydroxy-3-methylpentanoate. Reaction R05068 (ilvC), as in step 4 of module M00570.
Step 9: (R)-2,3-Dihydroxy-3-methylpentanoate => (S)-3-Methyl-2-oxopentanoic acid. Reaction R05070.
Step 10: (S)-3-Methyl-2-oxopentanoic acid => L-Isoleucine. Reaction R02199.

Further reactions:
* (R)-2-Methylmalate => 2-Methylmaleate. (R)-2-Methylmalate <=> 2-Methylmaleate + H2O (R03896, EC 4.2.1.35). Catalysed by 3-isopropylmalate/(R)-2-methylmalate dehydratase small subunit: leuD.
* 2-Methylmaleate => D-erythro-3-Methylmalate. 2-Methylmaleate + H2O <=> D-erythro-3-Methylmalate (R03898, EC 4.2.1.35). Catalysed by 3-isopropylmalate/(R)-2-methylmalate dehydratase small subunit: leuD.
* D-erythro-3-Methylmalate => 2-Oxobutanoate. 2-Oxobutanoate + CO2 + NADH + H+ <=> D-erythro-3-Methylmalate + NAD+ (R00994, EC 1.1.1.85). Catalysed by 3-isopropylmalate dehydrogenase: leuB.

Modules complete in this genome:
* Isoleucine biosynthesis, threonine => 2-oxobutanoate => isoleucine (M00570)
* Leucine biosynthesis, 2-oxoisovalerate => 2-oxoisocaproate (M00432)
